Organism: Pseudoalteromonas ulvae. Proteins placed by automatic annotation (unreviewed entries).

Sub-pathway: chorismate from D-erythrose 4-phosphate and phosphoenolpyruvate
Step 2 of 7: 3-dehydroquinate synthase (EC 4.2.3.4). Genes: aroB (B1199_14065, A0A244CNZ4)
  7-phospho-2-dehydro-3-deoxy-D-arabino-heptonate = 3-dehydroquinate + phosphate [RHEA:21968]
Step 3 of 7: 3-dehydroquinate dehydratase (EC 4.2.1.10). Genes: aroQ (B1199_14130, A0A244CNV3)
  3-dehydroquinate = 3-dehydroshikimate + H2O [RHEA:21096]
Step 4 of 7: shikimate dehydrogenase (NADP(+)) (EC 1.1.1.25). Genes: aroE (B1199_19645, A0A2C9ZZX9)
  shikimate + NADP(+) = 3-dehydroshikimate + NADPH + H(+) [RHEA:17737]
Step 5 of 7: shikimate kinase (EC 2.7.1.71). Genes: aroK (B1199_14070, A0A244CQ08)
  shikimate + ATP = 3-phosphoshikimate + ADP + H(+) [RHEA:13121]
Step 6 of 7: 3-phosphoshikimate 1-carboxyvinyltransferase (EC 2.5.1.19). Genes: aroA (B1199_15695, A0A244CMI5)
  3-phosphoshikimate + phosphoenolpyruvate = 5-O-(1-carboxyvinyl)-3-phosphoshikimate + phosphate [RHEA:21256]
Step 7 of 7: chorismate synthase (EC 4.2.3.5). Genes: aroC (B1199_09295, A0A244CSF3)
  5-O-(1-carboxyvinyl)-3-phosphoshikimate = chorismate + phosphate [RHEA:21020]

Pathway: chorismate biosynthesis (metabolic intermediate biosynthesis) in Pseudoalteromonas ulvae.
